Coenzyme metabolism > iron-sulfur cluster assembly machinery > plastidial SUF system > assembly phase > SUF-SE sulfur transfer complex > component SUF-E1
Vaccinium macrocarpon, MapMan bin assignment (PLAZA 5.0)

Identifier: 7.11.1.1.2.2
Parent bin: Coenzyme metabolism > iron-sulfur cluster assembly machinery > plastidial SUF system > assembly phase > SUF-SE sulfur transfer complex

Genes assigned to this bin (2):
- vmacro09612
- vmacro11619
